Chlorocyclohexane and chlorobenzene degradation - Halostagnicola larsenii
KEGG pathway hlr00361
Organism: Halostagnicola larsenii (Prokaryotes > Archaea > Methanobacteriota > Halostagnicola)
Derived from the reference map by orthology, which does not show that the pathway is active here.
Class: Metabolism > Xenobiotics biodegradation and metabolism

[Reactions]
  Chloroacetic acid => Glycolate. Chloroacetic acid + H2O <=> Glycolate + Hydrochloric acid (R05287, EC 3.8.1.2). Catalysed by 2-haloacid dehalogenase: HALLA_20890.
  4-Chlorocatechol => 5-Chloro-2-hydroxymuconic semialdehyde. 4-Chlorocatechol + Oxygen <=> 5-Chloro-2-hydroxymuconic semialdehyde (R05406, EC 1.13.11.2). Catalysed by catechol 2,3-dioxygenase: HALLA_05660.

[Compounds on the reference map, across all species]
CO2; Succinate; Catechol; Phenol; Glycolate; Hydroquinone; 2-Hydroxymuconate semialdehyde; Benzene; 4-Chlorophenol; 2-Maleylacetate; 4-Chlorocatechol; Pentachlorophenol; 2,4-Dichlorophenol; Benzene-1,2,4-triol; 3,5-Dichlorocatechol; Tetrachlorohydroquinone; 2-Chloro-cis,cis-muconate; 3-Chloro-cis,cis-muconate; 2,4-Dichlorophenoxyacetate; 2,4-Dichloro-cis,cis-muconate; cis-1,2-Dihydrobenzene-1,2-diol; cis-4-Carboxymethylenebut-2-en-4-olide; 2-Chloro-2,5-dihydro-5-oxofuran-2-acetate; cis-2-Chloro-4-carboxymethylenebut-2-en-1,4-olide; trans-2-Chloro-4-carboxymethylenebut-2-en-1,4-olide; 3-Chlorocatechol; 6-Chlorobenzene-1,2,4-triol; 2-Chloromaleylacetate; 1,2,4-Trichlorobenzene; gamma-Pentachlorocyclohexene; 1,3,4,6-Tetrachloro-1,4-cyclohexadiene; 2,4,5-Trichloro-2,5-cyclohexadiene-1-ol; 2,5-Dichloro-2,5-cyclohexadiene-1,4-diol; 2,5-Dichlorohydroquinone; Chlorohydroquinone; 2,5-Dichlorophenol; cis,cis-4-Hydroxymuconic semialdehyde; Chloroacetic acid; beta-1,2,3,4,5,6-Hexachlorocyclohexane; delta-3,4,5,6-Tetrachlorocyclohexene; Chlorobenzene; Lindane; 4-Chlorophenoxyacetate; 5-Chloro-2-hydroxymuconic semialdehyde; Protoanemonin; cis-Acetylacrylate; 1,4-Dichlorobenzene; 3,6-Dichloro-cis-1,2-dihydroxycyclohexa-3,5-diene; 3,6-Dichlorocatechol; 2,5-Dichloro-cis,cis-muconate; 2,6-Dichlorophenol; 2,6-Dichlorohydroquinone; 2,4,6-Trichlorophenol; 2,3,6-Trichlorohydroquinone; 2,4,5-Trichlorophenoxyacetic acid; 2,4,5-Trichlorophenol; 5-Chloro-1,2,4-trihydroxybenzene; 2-Hydroxy-1,4-benzoquinone; 5,6-Dichloro-1,3-cyclohexadiene; 3,4,6-Trichlorocatechol; 3,4,6-Trichloro-cis-1,2-dihydroxycyclohexa-3,5-diene; 2,3,5-Trichloro-cis,cis-muconate; 2,5-Dichloro-carboxymethylenebut-2-en-4-olide; 2,5-Dichloro-4-oxohex-2-enedioate; 2-Chloro-3-oxoadipate; 3-Chloro-cis-1,2-dihydroxycyclohexa-3,5-diene; trans-4-Carboxymethylenebut-2-en-4-olide; 2,4-Dichloroaniline; 4-Chloroaniline; beta-2,3,4,5,6-Pentachlorocyclohexanol; beta-2,3,5,6-Tetrachloro-1,4-cyclohexanediol; 3-Chloro-2-hydroxymuconic semialdehyde; 1,2,3,4-Tetrachlorobenzene; cis-Chlorobenzene dihydrodiol; Tetrachlorocatechol; Tetrachloro-cis,cis-muconate; 2,3,5-Trichlorodienelactone; 2,3,5-Trichloromaleylacetate; 2,4-Dichloro-3-oxoadipate; Chloranil; 2,6-Dichloro-p-benzoquinone; 2,5-Dichloro-p-benzoquinone; 5-Chloro-2-hydroxy-p-benzoquinone

[Related pathways]
  Citrate cycle (TCA cycle); Benzoate degradation; Glyoxylate and dicarboxylate metabolism
